Oxidative phosphorylation in Longispora fulva

Class: Energy metabolism. Proteins placed by automatic annotation (unreviewed entries).

Member: cytochrome-c oxidase (EC 7.1.1.9). Genes: IW245_006738 (A0A8J7GJI9)
  4 Fe(II)-[cytochrome c] + O2 + 8 H(+)(in) = 4 Fe(III)-[cytochrome c] + 2 H2O + 4 H(+)(out) [RHEA:11436]
